Opsins

Organism: Mus musculus
Source: Reactome R-MMU-419771

Inferred computationally, by protein orthology, from the curated human pathway; names of forms and residue numbers follow that pathway's proteins.

Part of: Class A/1 (Rhodopsin-like receptors)

PMID: 17726575, 8673138, 15774036, 16005867, 18054803, 12077706

Steps (the source gives no order):

Step 1: Melanospin is stimulated by light
Inputs: OPN4 [photoreceptor disc membrane] + Photon [extracellular region]
Outputs: Melanospin:photon [photoreceptor disc membrane]
Where:
  Melanospin:photon = complex of OPN4, Photon
PMID: 15674243, 10632589
Leads on, in another pathway, to: Liganded Gq-activating GPCRs bind inactive heterotrimeric Gq (in G alpha (q) signalling events)

Step 2: Light stimulates opsin receptors
Inputs: Light-sensing opsins [photoreceptor disc membrane] + Photon [extracellular region]
Outputs: Opsins:photon [photoreceptor disc membrane]
Where:
  Light-sensing opsins = any of RHO, Opn1mw, OPN1SW, OPN3, OPN5, RGR, RRH
  Opsins:photon = complex of Light-sensing opsins, Photon
PMID: 1302020, 1557123, 1531728, 9275222, 7947717, 14623103, 10234000, 2937147, 10581022, 6589631
Leads on, in another pathway, to: Opsins binds G alpha-t (in G alpha (i) signalling events)

Participating genes (8): Opn1mw, Opn1sw, Opn3, Opn4, Opn5, Rgr, Rho, Rrh